MapMan bin: Cellular respiration > tricarboxylic acid cycle > mitochondrial NAD-dependent malic enzyme
Species: Manihot esculenta
Database: MapMan bin assignment (MapMan store resource 540)
Identifier: 2.3.9
Parent bin: Cellular respiration > tricarboxylic acid cycle

Genes assigned to this bin (4):
LOC110614540, LOC110615778, LOC110615698, LOC110617007
